# Arginine and proline metabolism - Deinococcus taeanensis
KEGG pathway dtae00330
Organism: Deinococcus taeanensis (Prokaryotes > Bacteria > Deinococcota > Deinococcus)
Derived from the reference map by orthology, which does not show that the pathway is active here.
Class: Metabolism > Amino acid metabolism

[Proline metabolism (module M00972, complete in this genome)]
(1) L-Ornithine <=> L-Glutamate 5-semialdehyde. L-Ornithine + 2-Oxoglutarate <=> L-Glutamate 5-semialdehyde + L-Glutamate (R00667, EC 2.6.1.13). Catalysed by ornithine--oxo-acid transaminase: rocD (LAJ19_19470).
(2) L-Glutamate 5-semialdehyde <=> (S)-1-Pyrroline-5-carboxylate. L-Glutamate 5-semialdehyde <=> (S)-1-Pyrroline-5-carboxylate + H2O (R03314). Non-enzymatic.
(3) (S)-1-Pyrroline-5-carboxylate <=> L-Proline. L-Proline + NAD+ <=> (S)-1-Pyrroline-5-carboxylate + NADH + H+ (R01248, EC 1.5.1.2). Catalysed by pyrroline-5-carboxylate reductase: proC (LAJ19_04875). Alternatively: L-Proline + NADP+ <=> (S)-1-Pyrroline-5-carboxylate + NADPH + H+ (R01251, EC 1.5.1.2). Catalysed by pyrroline-5-carboxylate reductase: proC.
(4) L-Proline => (S)-1-Pyrroline-5-carboxylate. L-Proline + Quinone <=> (S)-1-Pyrroline-5-carboxylate + Hydroquinone (R01253, EC 1.5.5.2). Catalysed by proline dehydrogenase: LAJ19_04835.

[Proline biosynthesis, glutamate => proline (module M00015, complete in this genome)]
(1) L-Glutamate => L-Glutamyl 5-phosphate. ATP + L-Glutamate <=> ADP + L-Glutamyl 5-phosphate (R00239, EC 2.7.2.11). Catalysed by glutamate 5-kinase: proB (LAJ19_07865).
(2) L-Glutamyl 5-phosphate => L-Glutamate 5-semialdehyde. L-Glutamate 5-semialdehyde + Orthophosphate + NADP+ <=> L-Glutamyl 5-phosphate + NADPH + H+ (R03313, EC 1.2.1.41). Catalysed by glutamate-5-semialdehyde dehydrogenase: LAJ19_03435.
(3) L-Glutamate 5-semialdehyde <=> (S)-1-Pyrroline-5-carboxylate. L-Glutamate 5-semialdehyde <=> (S)-1-Pyrroline-5-carboxylate + H2O (R03314). Non-enzymatic.
(4) (S)-1-Pyrroline-5-carboxylate <=> L-Proline. Reaction R01251 (proC), as in step 3 of module M00972.

[Polyamine biosynthesis, arginine => agmatine => putrescine => spermidine (module M00133, partly present)]
(1) L-Arginine => Agmatine. L-Arginine <=> Agmatine + CO2 (R00566, EC 4.1.1.19). Catalysed by arginine decarboxylase: speA (LAJ19_12395).
(2) Agmatine => Putrescine. Agmatine + H2O <=> Putrescine + Urea (R01157, EC 3.5.3.11). Catalysed by agmatinase: LAJ19_06830.
(3) New starting compound: S-Adenosyl-L-methionine => S-Adenosylmethioninamine. Reaction R00178. No gene is listed for this step.
(4) S-Adenosylmethioninamine + Putrescine => Spermidine. Reaction R01920. No gene is listed for this step.

[Further reactions]
N4-Acetylaminobutanal => 4-Acetamidobutanoate. N4-Acetylaminobutanal + NAD+ + H2O <=> 4-Acetamidobutanoate + NADH + H+ (R05050, EC 1.2.1.3). Catalysed by aldehyde dehydrogenase (NAD+): LAJ19_11300.
L-Glutamate 5-semialdehyde => L-Glutamate. L-Glutamate 5-semialdehyde + NADP+ + H2O <=> L-Glutamate + NADPH + H+ (R13148, EC 1.2.1.88). Catalysed by 1-pyrroline-5-carboxylate dehydrogenase: pruA (LAJ19_04830), LAJ19_05300.
L-Arginine => L-Ornithine. L-Arginine + H2O <=> L-Ornithine + Urea (R00551, EC 3.5.3.1). Catalysed by arginase: rocF (LAJ19_01235).
N(omega)-Hydroxyarginine => Nitric oxide. 2 N(omega)-Hydroxyarginine + Reduced flavodoxin + 2 Oxygen <=> 2 L-Citrulline + 2 Nitric oxide + Oxidized flavodoxin + 2 H2O (R11713, EC 1.14.14.47). Catalysed by nitric-oxide synthase, bacterial: LAJ19_18525.
4-Guanidinobutanamide => 4-Guanidinobutanoate. 4-Guanidinobutanamide + H2O <=> 4-Guanidinobutanoate + Ammonia (R03180, EC 3.5.1.4). Catalysed by amidase: LAJ19_06305, LAJ19_07625, LAJ19_16100.
L-Arginine => N(omega)-Hydroxyarginine. 2 L-Arginine + 2 Reduced flavodoxin + 2 Oxygen <=> 2 N(omega)-Hydroxyarginine + 2 Oxidized flavodoxin + 2 H2O (R11712, EC 1.14.14.47). Catalysed by nitric-oxide synthase, bacterial: LAJ19_18525.
Agmatine => N-Carbamoylputrescine. Agmatine + H2O <=> N-Carbamoylputrescine + Ammonia (R01416, EC 3.5.3.12). Catalysed by agmatine deiminase: LAJ19_12800.
N-Carbamoylputrescine => Putrescine. N-Carbamoylputrescine + H2O <=> Putrescine + CO2 + Ammonia (R01152, EC 3.5.1.53). Catalysed by N-carbamoylputrescine amidase: aguB (LAJ19_12840).
4-Aminobutyraldehyde => 4-Aminobutanoate. 4-Aminobutyraldehyde + NADP+ + H2O <=> 4-Aminobutanoate + NADPH + H+ (R01986, EC 1.2.1.3). Catalysed by aldehyde dehydrogenase (NAD+): LAJ19_11300.
4-Aminobutyraldehyde => 4-Aminobutanoate. 4-Aminobutyraldehyde + NAD+ + H2O <=> 4-Aminobutanoate + NADH + H+ (R02549, EC 1.2.1.3). Catalysed by aldehyde dehydrogenase (NAD+): LAJ19_11300.
Agmatine => N1-[(S)-3-amino-3-carboxypropyl]agmatine. N1-[(S)-3-amino-3-carboxypropyl]agmatine + NADP+ + H2O <=> Agmatine + L-Aspartate 4-semialdehyde + NADPH + H+ (R13291, EC 1.5.1.55). Catalysed by carboxyaminopropylagmatine dehydrogenase: LAJ19_02760.
N1-[(S)-3-amino-3-carboxypropyl]agmatine => N1-(3-Aminopropyl)agmatine. N1-[(S)-3-amino-3-carboxypropyl]agmatine <=> N1-(3-Aminopropyl)agmatine + CO2 (R13284, EC 4.1.1.127). Catalysed by carboxyaminopropylagmatine decarboxylase: nspC (LAJ19_04230).
Creatinine <=> Creatine. Creatinine + H2O <=> Creatine (R01884, EC 3.5.2.10). Catalysed by creatinine amidohydrolase: LAJ19_01130, LAJ19_14085.
N-Methylhydantoin <=> N-Carbamoylsarcosine. ATP + N-Methylhydantoin + 2 H2O <=> ADP + Orthophosphate + N-Carbamoylsarcosine (R03187, EC 3.5.2.14). Catalysed by N-methylhydantoinase A: LAJ19_16985.
L-Glutamate 5-semialdehyde => L-Glutamate. L-Glutamate 5-semialdehyde + NAD+ + H2O <=> L-Glutamate + NADH + H+ (R00245, EC 1.2.1.88). Catalysed by 1-pyrroline-5-carboxylate dehydrogenase: pruA, LAJ19_05300.
(S)-1-Pyrroline-5-carboxylate => L-Glutamate. (S)-1-Pyrroline-5-carboxylate + NAD+ + 2 H2O <=> L-Glutamate + NADH + H+ (R00707, EC 1.2.1.88). Catalysed by 1-pyrroline-5-carboxylate dehydrogenase: pruA, LAJ19_05300.
L-1-Pyrroline-3-hydroxy-5-carboxylate => Hydroxyproline. Hydroxyproline + NAD+ <=> L-1-Pyrroline-3-hydroxy-5-carboxylate + NADH + H+ (R03291, EC 1.5.1.2). Catalysed by pyrroline-5-carboxylate reductase: proC.
L-1-Pyrroline-3-hydroxy-5-carboxylate => Hydroxyproline. Hydroxyproline + NADP+ <=> L-1-Pyrroline-3-hydroxy-5-carboxylate + NADPH + H+ (R03293, EC 1.5.1.2). Catalysed by pyrroline-5-carboxylate reductase: proC.
L-4-Hydroxyglutamate semialdehyde => L-erythro-4-Hydroxyglutamate. L-erythro-4-Hydroxyglutamate + NADH + H+ <=> L-4-Hydroxyglutamate semialdehyde + NAD+ + H2O (R05051, EC 1.2.1.88). Catalysed by 1-pyrroline-5-carboxylate dehydrogenase: pruA, LAJ19_05300.
L-erythro-4-Hydroxyglutamate => (4R)-4-Hydroxy-2-oxoglutarate. L-erythro-4-Hydroxyglutamate + 2-Oxoglutarate <=> (4R)-4-Hydroxy-2-oxoglutarate + L-Glutamate (R05052, EC 2.6.1.1). Catalysed by aspartate aminotransferase: LAJ19_07900; aspartate aminotransferase: LAJ19_21105.
L-1-Pyrroline-3-hydroxy-5-carboxylate => L-erythro-4-Hydroxyglutamate. L-1-Pyrroline-3-hydroxy-5-carboxylate + NAD+ + 2 H2O <=> L-erythro-4-Hydroxyglutamate + NADH + H+ (R04444, EC 1.2.1.88). Catalysed by 1-pyrroline-5-carboxylate dehydrogenase: pruA, LAJ19_05300.
L-1-Pyrroline-3-hydroxy-5-carboxylate => L-erythro-4-Hydroxyglutamate. L-1-Pyrroline-3-hydroxy-5-carboxylate + NADP+ + 2 H2O <=> L-erythro-4-Hydroxyglutamate + NADPH + H+ (R04445, EC 1.2.1.88). Catalysed by 1-pyrroline-5-carboxylate dehydrogenase: pruA, LAJ19_05300.
Peptide => L-Proline. Peptide + H2O <=> L-Proline + Peptide (R00135, EC 3.4.11.5). Catalysed by proline iminopeptidase: LAJ19_02245, LAJ19_15550, LAJ19_21090.

[Modules complete in this genome]
Proline biosynthesis, glutamate => proline (M00015)
Proline degradation, proline => glutamate (M00970)
Proline metabolism (M00972)
